Selenocysteinyl-tRNA(Sec) biosynthesis in Glaciibacter psychrotolerans

Class: Aminoacyl-tRNA biosynthesis. Proteins placed by automatic annotation (unreviewed entries).

Sub-pathway: L-seryl-tRNA(Sec) from L-serine and tRNA(Sec)
Step 1 of 1: serine--tRNA ligase (EC 6.1.1.11). Genes: serS (HNR05_002624, A0A7Z0EG10)
  tRNA(Ser) + L-serine + ATP = L-seryl-tRNA(Ser) + AMP + diphosphate + H(+) [RHEA:12292]
  tRNA(Sec) + L-serine + ATP = L-seryl-tRNA(Sec) + AMP + diphosphate + H(+) [RHEA:42580]
